Biotin metabolism - Pseudofrankia inefficax
KEGG pathway fri00780
Organism: Pseudofrankia inefficax (Prokaryotes > Bacteria > Actinomycetota > Pseudofrankia)
The steps and any description are KEGG's general ones. This genome's genes are matched to them by orthology.
Class: Metabolism > Metabolism of cofactors and vitamins

Biotin (vitamin H or vitamin B7) is the essential cofactor of biotin-dependent carboxylases, such as pyruvate carboxylase and acetyl-CoA carboxylase. Mammals cannot synthesize biotin, while in bacteria, fungi, and plants it is synthesized from pimelate thioester through different pathways. In E. coli and many organisms, pimelate thioester is derived from malonyl-ACP. The pathway starts with the methylation to malonyl-ACP methyl ester, followed by the fatty acid chain elongation cycle to form pimeloyl-ACP methyl ester, which is then demethylated to form pimeloyl-ACP. Pimeloyl-ACP is converted to biotin through the final four steps in the biotin bicyclic ring assembly, which are conserved among biotin-producing organisms. In B. subtilis, biotin is derived from pimeloyl-ACP formed by oxidative cleavage of long-chain acyl-ACPs. Some bacteria synthesize biotin from pimeloyl-CoA derived from pimelate. Biotin is covalently attached to biotin-dependent carboxylase by biotin protein ligase, also known as holocarboxylase synthase in mammals, to form an active holocarboxylase. After degradation of the biotinylated carboxylase into biocytin, it is further degraded by biotinidase to release free biotin, which is recycled in holocarboxylase synthesis. Biotin is catabolized by beta-oxidation of the valeric acid side chain or oxidation of sulfur in the heterocyclic ring.

## Biotin biosynthesis, pimeloyl-ACP/CoA => biotin (module M00123, complete in this genome)
1) Pimeloyl-[acyl-carrier protein] => 8-Amino-7-oxononanoate. Pimeloyl-[acyl-carrier protein] + L-Alanine <=> 8-Amino-7-oxononanoate + Acyl-carrier protein + CO2 (R10124, EC 2.3.1.47). Catalysed by 8-amino-7-oxononanoate synthase: FraEuI1c_0802, FraEuI1c_2635.
2) New starting compound: Pimeloyl-CoA => 8-Amino-7-oxononanoate. Pimeloyl-CoA + L-Alanine <=> 8-Amino-7-oxononanoate + CoA + CO2 (R03210, EC 2.3.1.47). Catalysed by 8-amino-7-oxononanoate synthase: FraEuI1c_0802, FraEuI1c_2635.
3) 8-Amino-7-oxononanoate => 7,8-Diaminononanoate. S-Adenosyl-L-methionine + 8-Amino-7-oxononanoate <=> S-Adenosyl-4-methylthio-2-oxobutanoate + 7,8-Diaminononanoate (R03231, EC 2.6.1.62). Catalysed by adenosylmethionine---8-amino-7-oxononanoate aminotransferase: FraEuI1c_2966.
4) 7,8-Diaminononanoate => Dethiobiotin. ATP + 7,8-Diaminononanoate + CO2 <=> ADP + Orthophosphate + Dethiobiotin (R03182, EC 6.3.3.3). Catalysed by dethiobiotin synthetase: FraEuI1c_0801.
5) Dethiobiotin => Biotin. Dethiobiotin + Sulfur donor + 2 S-Adenosyl-L-methionine + 2 e- + 2 H+ <=> Biotin + 2 L-Methionine + 2 5'-Deoxyadenosine (R01078, EC 2.8.1.6). Catalysed by biotin synthase: FraEuI1c_0800.

## Further reactions
Malonyl-[acp] methyl ester => 3-Ketoglutaryl-[acp] methyl ester. Malonyl-[acp] methyl ester + Malonyl-[acyl-carrier protein] <=> 3-Ketoglutaryl-[acp] methyl ester + CO2 + Acyl-carrier protein (R10115, EC 2.3.1.179). Catalysed by 3-oxoacyl-[acyl-carrier-protein] synthase II: FraEuI1c_2112, FraEuI1c_1185.
3-Ketoglutaryl-[acp] methyl ester => 3-Hydroxyglutaryl-[acp] methyl ester. 3-Ketoglutaryl-[acp] methyl ester + NADPH + H+ <=> 3-Hydroxyglutaryl-[acp] methyl ester + NADP+ (R10116, EC 1.1.1.100). Catalysed by 3-oxoacyl-[acyl-carrier protein] reductase: FraEuI1c_4711, FraEuI1c_4751, FraEuI1c_4642, FraEuI1c_1907, FraEuI1c_0402, FraEuI1c_3273, FraEuI1c_3311, FraEuI1c_4411, FraEuI1c_5001, FraEuI1c_5254, FraEuI1c_5989, FraEuI1c_6581.
Glutaryl-[acp] methyl ester => 3-Ketopimeloyl-[acp] methyl ester. Glutaryl-[acp] methyl ester + Malonyl-[acyl-carrier protein] <=> 3-Ketopimeloyl-[acp] methyl ester + CO2 + Acyl-carrier protein (R10119, EC 2.3.1.179). Catalysed by 3-oxoacyl-[acyl-carrier-protein] synthase II: FraEuI1c_2112, FraEuI1c_1185.
3-Ketopimeloyl-[acp] methyl ester => 3-Hydroxypimeloyl-[acp] methyl ester. 3-Ketopimeloyl-[acp] methyl ester + NADPH + H+ <=> 3-Hydroxypimeloyl-[acp] methyl ester + NADP+ (R10120, EC 1.1.1.100). Catalysed by 3-oxoacyl-[acyl-carrier protein] reductase: FraEuI1c_4711, FraEuI1c_4751, FraEuI1c_4642, FraEuI1c_1907, FraEuI1c_0402, FraEuI1c_3273, FraEuI1c_3311, FraEuI1c_4411, FraEuI1c_5001, FraEuI1c_5254, FraEuI1c_5989, FraEuI1c_6581.
8-Amino-7-(carboxyamino)nonanoate => Dethiobiotin. 8-Amino-7-(carboxyamino)nonanoate + ATP <=> Dethiobiotin + ADP + Orthophosphate (R12934, EC 6.3.3.3). Catalysed by dethiobiotin synthetase: FraEuI1c_0801.
Biotin => Biotinyl-5'-AMP. ATP + Biotin <=> Diphosphate + Biotinyl-5'-AMP (R01074, EC 6.3.4.15). Catalysed by BirA family transcriptional regulator, biotin operon repressor / biotin---[acetyl-CoA-carboxylase] ligase: FraEuI1c_6118.
Biotinyl-5'-AMP => Holo-[carboxylase]. Biotinyl-5'-AMP + Apo-[carboxylase] <=> AMP + Holo-[carboxylase] (R05145, EC 6.3.4.15). Catalysed by BirA family transcriptional regulator, biotin operon repressor / biotin---[acetyl-CoA-carboxylase] ligase: FraEuI1c_6118.

## Modules complete in this genome
Biotin biosynthesis, pimeloyl-ACP/CoA => biotin (M00123)
